AGORA2 Bacillus licheniformis ERR2230161: Vitamin B12 metabolism
Organism: Bacillus licheniformis ERR2230161
11 reactions and 4 genes.

1. adenosylcobinamide amidohydrolase, EC 3.5.1.90
   adenosyl-cobyric acid + 1-Aminopropan-2-ol <-> Adenosyl cobinamide + H2O  (cytosol)
   Genes: ERR2230161.contigs.RAST.CDS.888

2. Adenosyl cobinamide kinase, EC 2.7.1.156
   Adenosyl cobinamide + ATP -> Adenosyl cobinamide phosphate + ADP + H+  (cytosol)

3. Adenosyl cobinamide phosphate guanyltransferase, EC 2.7.1.156
   Adenosyl cobinamide phosphate + GTP + H+ -> Adenosine-GDP-cobinamide + Diphosphate  (cytosol)

4. Adenosylcobalamin 5-phosphate synthase, EC 3.1.3.73
   Adenosine-GDP-cobinamide + N1-(alpha-D-ribosyl)-5,6-dimethylbenzimidazole -> Adenosylcobalamin + GMP + H+  (cytosol)

5. Cobinamide adenyltransferase, EC 2.5.1.17
   ATP + Cobinamide + H+ <-> Adenosyl cobinamide + triphosphate(5-)  (cytosol)

6. Oxygen Independent coproporphyrinogen-III oxidase, EC 1.3.99.22
   2 S-Adenosyl-L-methionine + Coproporphyrinogen III -> 2 CO2 + 2 5-Deoxyadenosine + 2 L-methionine + Protoporphyrinogen IX  (cytosol)
   Genes: ERR2230161.contigs.RAST.CDS.2671

7. alpha-ribazole 5-phosphate phosphatase, EC 3.1.3.-
   N1-(5-Phospho-alpha-D-ribosyl)-5,6-dimethylbenzimidazole + H2O -> phosphate + N1-(alpha-D-ribosyl)-5,6-dimethylbenzimidazole  (cytosol)

8. S adenosyl L methionine uroporphyrinogen III C methyltransferase
   S-Adenosyl-L-methionine + Uroporphyrinogen III <-> S-Adenosyl-L-homocysteine + H+ + Precorrin 1  (cytosol)
   Genes: ERR2230161.contigs.RAST.CDS.3319 or ERR2230161.contigs.RAST.CDS.587

9. S adenosyl L methionine precorrin 1 C methyltransferase
   S-Adenosyl-L-methionine + Precorrin 1 <-> S-Adenosyl-L-homocysteine + dihydrosirohydrochlorin  (cytosol)
   Genes: ERR2230161.contigs.RAST.CDS.587 or ERR2230161.contigs.RAST.CDS.3319

10. sirohydrochlorin dehydrogenase (NAD), EC 1.3.1.76, 2.1.1.107
   dihydrosirohydrochlorin + NAD+ -> H+ + NADH + sirohydrochlorin  (cytosol)

11. sirohydrochlorin ferrochelatase, EC 2.1.1.107, 1.3.1.76, 4.99.1.4
   Fe2+ + sirohydrochlorin -> 3 H+ + Siroheme  (cytosol)